# RNA biosynthesis > RNA polymerase II-dependent transcription > SAGA transcription co-activator complex > TAF5 component

Organism: Ostreococcus lucimarinus
Source: MapMan bin assignment (Mercator4 X4, Ensembl Plants 39)

Genes assigned to this bin (1):
- TAFV3501 (predicted protein)

Identifier: 15.3.5.13
Parent bin: RNA biosynthesis > RNA polymerase II-dependent transcription > SAGA transcription co-activator complex
